EMBL GEMs Herminiimonas arsenicoxydans: Pentose phosphate pathway
Organism: Herminiimonas arsenicoxydans
11 reactions and 9 genes.
The model file names no subsystems; reactions are grouped by the subsystem or pathway that their identifiers have in BiGG, VMH, KEGG or MetaCyc, so a group may be only a fragment of its pathway.

1. 6-phosphogluconate dehydratase (EDD), EC 4.2.1.12
   6-Phospho-D-gluconate => 2-Dehydro-3-deoxy-D-gluconate 6-phosphate + H2O  (cytosol)
   Genes: WP_011870602.1

2. 2-dehydro-3-deoxy-phosphogluconate aldolase (EDA), EC 4.1.2.55
   2-Dehydro-3-deoxy-D-gluconate 6-phosphate => Glyceraldehyde 3-phosphate + Pyruvate  (cytosol)
   Genes: WP_041322221.1

3. Transaldolase (TALA), EC 2.2.1.2
   Glyceraldehyde 3-phosphate + Sedoheptulose 7-phosphate <=> D-Erythrose 4-phosphate + D-Fructose 6-phosphate  (cytosol)
   Genes: WP_011870598.1

4. Sedoheptulose 1,7-bisphosphate D-glyceraldehyde-3-phosphate-lyase (FBA3), EC 4.1.2.13
   Sedoheptulose 1,7-bisphosphate <=> Dihydroxyacetone phosphate + D-Erythrose 4-phosphate  (cytosol)
   Genes: WP_011871989.1

5. Transketolase (TKT2), EC 2.2.1.1
   D-Erythrose 4-phosphate + D-Xylulose 5-phosphate <=> D-Fructose 6-phosphate + Glyceraldehyde 3-phosphate  (cytosol)
   Genes: WP_011870376.1

6. Transketolase (TKT1), EC 2.2.1.1
   Alpha-D-Ribose 5-phosphate + D-Xylulose 5-phosphate <=> Glyceraldehyde 3-phosphate + Sedoheptulose 7-phosphate  (cytosol)
   Genes: WP_011870376.1

7. Glucose 6-phosphate dehydrogenase (G6PDH2r), EC 1.1.1.49
   D-Glucose 6-phosphate + NADP+ <=> 6-phospho-D-glucono-1,5-lactone + H+ + NADPH  (cytosol)
   Genes: WP_011870600.1

8. Glucose 6 phosphate isomerase (G6PI), EC 5.3.1.9
   D-Glucose 6-phosphate <=> Beta D glucose 6 phosphate  (cytosol)
   Genes: WP_041322220.1

9. Beta-D-Glucose-6-phosphate NADP+ 1-oxoreductase (G6PBDH), EC 1.1.1.49
   NADP+ + Beta D glucose 6 phosphate => 6-phospho-D-glucono-1,5-lactone + H+ + NADPH  (cytosol)
   Genes: WP_011870600.1

10. Ribose-5-phosphate isomerase (RPI), EC 5.3.1.6
   Alpha-D-Ribose 5-phosphate <=> D-Ribulose 5-phosphate  (cytosol)
   Genes: WP_011870607.1

11. Ribulose 5-phosphate 3-epimerase (RPE), EC 5.1.3.1
   D-Ribulose 5-phosphate <=> D-Xylulose 5-phosphate  (cytosol)
   Genes: WP_011869785.1